Pathway: Ascorbate and aldarate metabolism - Mycobacterium spongiae
KEGG pathway mspg00053
Organism: Mycobacterium spongiae (Prokaryotes > Bacteria > Actinomycetota > Mycobacterium)
Projected from a reference pathway through KEGG orthologs, so not all of it need apply to this organism.
Class: Metabolism > Carbohydrate metabolism

Reactions
UDP-glucose => UDP-glucuronate. UDP-glucose + H2O + 2 NAD+ <=> UDP-glucuronate + 2 NADH + 2 H+ (R00286, EC 1.1.1.22). Catalysed by UDPglucose 6-dehydrogenase: F6B93_02315.
D-Glucuronolactone <=> D-Glucarate. D-Glucuronolactone + NAD+ + 2 H2O <=> D-Glucarate + NADH + H+ (R02957, EC 1.2.1.3). Catalysed by aldehyde dehydrogenase (NAD+): F6B93_01355, F6B93_01810, F6B93_02445, F6B93_15945, F6B93_16980, F6B93_19900.
2,5-Dioxopentanoate <=> 2-Oxoglutarate. 2,5-Dioxopentanoate + NADP+ + H2O <=> 2-Oxoglutarate + NADPH + H+ (R00264, EC 1.2.1.3). Catalysed by aldehyde dehydrogenase (NAD+): F6B93_01355, F6B93_01810, F6B93_02445, F6B93_15945, F6B93_16980, F6B93_19900.
